A KEGG organism pathway
Organism: Deinococcus proteolyticus (Prokaryotes > Bacteria > Deinococcota > Deinococcus)
Derived from the reference map by orthology, which does not show that the pathway is active here.

[Reaction sequence 1]
Step 1: UDP-glucose <=> UDP-alpha-D-galactose (R00291, EC 5.1.3.2). Catalysed by UDP-glucose 4-epimerase: Deipr_1911, Deipr_2580.
Step 2: UDP-alpha-D-galactose <=> UDP-alpha-D-galactofuranose (R00505, EC 5.4.99.9). Catalysed by UDP-galactopyranose mutase: Deipr_2228.

[Further reactions]
* D-Tagatose 6-phosphate <=> D-Tagatose 1,6-bisphosphate. D-Tagatose 6-phosphate + ATP <=> D-Tagatose 1,6-bisphosphate + ADP (R03236, EC 2.7.1.11). Catalysed by 6-phosphofructokinase 1: Deipr_1157.
* D-Tagatose 6-phosphate <=> D-Tagatose 1,6-bisphosphate. CTP + D-Tagatose 6-phosphate <=> CDP + D-Tagatose 1,6-bisphosphate (R03237, EC 2.7.1.11). Catalysed by 6-phosphofructokinase 1: Deipr_1157.
* D-Tagatose 6-phosphate <=> D-Tagatose 1,6-bisphosphate. UTP + D-Tagatose 6-phosphate <=> UDP + D-Tagatose 1,6-bisphosphate (R03238, EC 2.7.1.11). Catalysed by 6-phosphofructokinase 1: Deipr_1157.
* D-Tagatose 6-phosphate <=> D-Tagatose 1,6-bisphosphate. ITP + D-Tagatose 6-phosphate <=> IDP + D-Tagatose 1,6-bisphosphate (R03239, EC 2.7.1.11). Catalysed by 6-phosphofructokinase 1: Deipr_1157.
* Sucrose => D-Glucose + D-Fructose. Sucrose + H2O <=> D-Fructose + D-Glucose (R00801, EC 3.2.1.26). Catalysed by beta-fructofuranosidase: Deipr_0946.
* Raffinose => Melibiose. Raffinose + H2O <=> Melibiose + D-Fructose (R02410, EC 3.2.1.26). Catalysed by beta-fructofuranosidase: Deipr_0946.
* Stachyose => D-Gal alpha 1->6D-Gal alpha 1->6D-Glucose. Stachyose + H2O <=> D-Gal alpha 1->6D-Gal alpha 1->6D-Glucose + D-Fructose (R03635, EC 3.2.1.26). Catalysed by beta-fructofuranosidase: Deipr_0946.
* D-Glucose 1-phosphate <=> alpha-D-Glucose 6-phosphate (R00959, EC 5.4.2.2). Catalysed by phosphoglucomutase: Deipr_1398.

The pathway described above: Galactose metabolism - Deinococcus proteolyticus
KEGG pathway dpt00052
Class: Metabolism > Carbohydrate metabolism

[Modules complete in this genome]
* UDP-Galf biosynthesis, UDP-Glc => UDP-Galf (M01004)
